Taurine and hypotaurine metabolism in Rickettsia parkeri (strain Portsmouth)
Subsystem of Path2Models BMID000000141973, a genome-scale metabolic model of Rickettsia parkeri (strain Portsmouth). It holds 1 reaction and 2 genes.
The model assigns no subsystems; reactions are grouped by the KEGG pathway of their KEGG reaction, so a group may be only a fragment of its pathway. Arrows are two-way because the pipeline did not curate directions.

1. L-glutamate:NAD+ oxidoreductase (deaminating), EC 1.4.1.2, 1.4.1.3, 1.4.1.4
   H2O + NAD(+) + L-glutamate <=> H(+) + NADH(2-) + NH4(+) + 2-oxoglutarate  (intracellular)
   Genes: MC1_06520 or MC1_00690